# Protein biosynthesis > organelle machinery > peptide deformylation > formylmethionine deformylase (PDF)

Organism: Lupinus albus
Source: MapMan bin assignment (PLAZA 5.0)

Genes assigned to this bin (3):
- Lalb_Chr01g0012481
- Lalb_Chr14g0373711
- Lalb_Chr10g0093951

Identifier: 17.7.6.1
Parent bin: Protein biosynthesis > organelle machinery > peptide deformylation
